Isopentenyl diphosphate biosynthesis via DXP pathway in Mycolicibacterium llatzerense

Class: Isoprenoid biosynthesis. Proteins placed by automatic annotation (unreviewed entries).

Sub-pathway: isopentenyl diphosphate from 1-deoxy-D-xylulose 5-phosphate
Step 1 of 6: 1-deoxy-D-xylulose-5-phosphate reductoisomerase (EC 1.1.1.267). Genes: dxr (TL10_14935, A0A0D1LJK3)
  2-C-methyl-D-erythritol 4-phosphate + NADP(+) = 1-deoxy-D-xylulose 5-phosphate + NADPH + H(+) [RHEA:13717]
Step 3 of 6: 4-(cytidine 5'-diphospho)-2-C-methyl-D-erythritol kinase (EC 2.7.1.148). Genes: ispE (TL10_01140, A0A0D1K1N6)
  4-CDP-2-C-methyl-D-erythritol + ATP = 4-CDP-2-C-methyl-D-erythritol 2-phosphate + ADP + H(+) [RHEA:18437]
Step 4 of 6: 2-C-methyl-D-erythritol 2,4-cyclodiphosphate synthase (EC 4.6.1.12). Genes: ispF (TL10_03520, A0A0D1LPZ2)
  4-CDP-2-C-methyl-D-erythritol 2-phosphate = 2-C-methyl-D-erythritol 2,4-cyclic diphosphate + CMP [RHEA:23864]
Step 5 of 6: (E)-4-hydroxy-3-methylbut-2-enyl-diphosphate synthase (flavodoxin) (EC 1.17.7.3). Genes: ispG (TL10_14925, A0A0D1JUH3)
  (2E)-4-hydroxy-3-methylbut-2-enyl diphosphate + oxidized [flavodoxin] + H2O + 2 H(+) = 2-C-methyl-D-erythritol 2,4-cyclic diphosphate + reduced [flavodoxin] [RHEA:43604]
Step 6 of 6: 4-hydroxy-3-methylbut-2-enyl diphosphate reductase (EC 1.17.7.4). Genes: ispH (TL10_04705, A0A0D1LAZ1)
  isopentenyl diphosphate + 2 oxidized [2Fe-2S]-[ferredoxin] + H2O = (2E)-4-hydroxy-3-methylbut-2-enyl diphosphate + 2 reduced [2Fe-2S]-[ferredoxin] + 2 H(+) [RHEA:24488]
  dimethylallyl diphosphate + 2 oxidized [2Fe-2S]-[ferredoxin] + H2O = (2E)-4-hydroxy-3-methylbut-2-enyl diphosphate + 2 reduced [2Fe-2S]-[ferredoxin] + 2 H(+) [RHEA:24825]
